Quorum sensing - Gallibacterium anatis
KEGG pathway gan02024
Organism: Gallibacterium anatis (Prokaryotes > Bacteria > other Gammaproteobacteria > Gallibacterium)
The steps and any description are KEGG's general ones. This genome's genes are matched to them by orthology.
Class: Cellular Processes > Cellular community - prokaryotes

Quorum sensing (QS) is a regulatory system that allows bacteria to share information about cell density and adjust gene expression accordingly. All QS bacteria produce and release chemical signal molecules called autoinducers (AIs) that increase in concentration as a function of cell density. The most commonly studied AIs belong to one of the following three categories: acylated homoserine lactones, also referred to as AI-1, used by Gram-negative bacteria; peptide signals, used by Gram-positive bacteria; and AI-2, used by both Gram-negative and Gram-positive bacteria. QS can be divided into at least 4 steps: production of AIs by the bacterial cell; release of AIs, either actively or passively, into the surrounding environment; recognition of AIs by specific receptors; and leading to changes in gene regulation once they exceed a threshold concentration. The processes controlled by QS include virulence, competence, conjugation, antibiotic production, motility, sporulation, and biofilm formation.

[Interactions and regulation (reference wiring, genes placed by orthology)]
  UMN179_01516 [luxS] is linked to R-THMF (relation type not given).
  Succinate semialdehyde inhibits UMN179_01164 [blcR].

[Genes]
  UMN179_01516: S-ribosylhomocysteinase [K07173; EC 4.4.1.21]
  UMN179_01960: RNA-binding protein Hfq [K03666]
  UMN179_00021: anthranilate synthase, aminase component [K01657; EC 4.1.3.27]
  UMN179_00020: anthranilate synthase, amidotransferase component [K01658; EC 4.1.3.27]
  UMN179_00181: phospho-2-dehydro-3-deoxyheptonate aldolase [K01626; EC 2.5.1.54]
  UMN179_02226: phospho-2-dehydro-3-deoxyheptonate aldolase [K01626; EC 2.5.1.54]
  UMN179_02113: putative ABC transporter solute-binding protein [K02055]
  UMN179_02112: spermidine/putrescine ABC transporter membrane protein [K02053]
  UMN179_02111: spermidine/putrescine ABC transporter membrane protein [K02054]
  UMN179_02110: putrescine/spermidine ABC transporter ATPase protein [K02052]
  UMN179_01164: DNA-binding transcriptional activator MhpR [K20539]
  UMN179_00122: long chain fatty acid CoA ligase [K01897; EC 6.2.1.3]
  UMN179_02152: long-chain-fatty-acid-CoA ligase [K01897; EC 6.2.1.3]
  UMN179_00933: cAMP-regulatory protein [K10914]
  UMN179_00941: cAMP-regulatory protein [K10914]
  UMN179_00711: GTP cyclohydrolase II [K01497; EC 3.5.4.25]
  UMN179_02191: conserved hypothetical protein [K11752; EC 3.5.4.26, 1.1.1.193]
  UMN179_01061: orotate transporter [K09936]
  UMN179_01063: hypothetical protein [K09936]
  UMN179_01998: hypothetical protein [K09936]
  UMN179_00127: putative binding protein [K15580]
  UMN179_00128: putative binding protein [K15580]
  UMN179_00126: oligopeptide transporter permease [K15581]
  UMN179_00125: nickel transporter permease NikC [K15582]
  UMN179_00124: oligopeptide transporter ATP-binding component [K15583]
  UMN179_00123: dipeptide transporter ATP-binding subunit [K10823]
  UMN179_02026: putative binding protein [K02035]
  UMN179_00847: putative inner membrane protein translocase component YidC [K03217]
  UMN179_01367: preprotein translocase subunit SecE [K03073]
  UMN179_00182: conserved hypothetical protein [K03075]
  UMN179_01138: preprotein translocase subunit SecY [K03076]
  UMN179_00449: preprotein translocase subunit YajC [K03210]
  UMN179_01483: preprotein translocase subunit SecA [K03070; EC 7.4.2.8]
  UMN179_01185: cell division protein FtsY [K03110]
  UMN179_00996: preprotein translocase subunit SecB [K03071]
  UMN179_00544: signal recognition particle protein [K03106; EC 3.6.5.4]

[Compounds on the reference map, across all species]
Oxygen; Orthophosphate; Sulfate; Succinate semialdehyde; 4-Aminobutanoate; L-Noradrenaline; L-Adrenaline; L-Fucose; N-Butyryl-L-homoserine lactone; N-(3-Oxooctanoyl)homoserine lactone; N-Heptanoylhomoserine lactone; N-(3-Hydroxy-7-cis-tetradecenoyl)homoserine lactone; 2-Heptyl-3-hydroxy-quinolone; AI-2; 3',5'-Cyclic diGMP; CAI-1; N-Acyl-L-homoserine lactone; cis-11-Methyl-2-dodecenoic acid; 2-Heptyl-4(1H)-quinolone; N-(4-Coumaroyl)-L-homoserine lactone; (4S)-4-Hydroxy-5-phosphooxypentane-2,3-dione; N-(3-Hydroxybutanoyl)-L-homoserine lactone; N-Hexanoyl-L-homoserine lactone; N-(3-Oxohexanoyl)-L-homoserine lactone; N-Octanoyl-L-homoserine lactone; N-3-Hydroxyoctanoyl-L-homoserine lactone; N-3-Oxo-dodecanoyl-L-homoserine lactone; cis-2-Dodecenoic acid; AIP-1; CSP; CSP; Blp; SHP2; SHP3; cCF10; iCF10; cAD1; iAD1; ComX pheromone; PhrA pentapeptide; PhrC pentapeptide; PhrE pentapeptide; PhrF pentapeptide; PhrG pentapeptide; PhrH pentapeptide; PhrK pentapeptide; NprX peptide; PapR peptide; AIP-2; AIP-3; AIP-4; AgrD peptide; AgrD1 peptide; GBAP; R-THMF

[Related pathways]
  Flagellar assembly
